Organism: Acidianus brierleyi. Proteins placed by automatic annotation (unreviewed entries).

Sub-pathway: (S)-dihydroorotate from bicarbonate
Step 1 of 3: carbamoyl-phosphate synthase (glutamine-hydrolyzing) (EC 6.3.5.5); glutaminase (EC 3.5.1.2). Genes: carA (DFR85_09230, A0A2U9IFD4)
  hydrogencarbonate + L-glutamine + 2 ATP + H2O = carbamoyl phosphate + L-glutamate + 2 ADP + phosphate + 2 H(+) [RHEA:18633]
  L-glutamine + H2O = L-glutamate + NH4(+) [RHEA:15889]
Step 2 of 3: aspartate carbamoyltransferase (EC 2.1.3.2). Genes: pyrB (DFR85_09355, A0A2U9IFF4)
  carbamoyl phosphate + L-aspartate = N-carbamoyl-L-aspartate + phosphate + H(+) [RHEA:20013]

Sub-pathway: orotate from (S)-dihydroorotate (NAD(+) route)
Step 1 of 1: dihydroorotate dehydrogenase (NAD(+)) (EC 1.3.1.14). Genes: DFR85_02865 (A0A2U9ICG2)
  (S)-dihydroorotate + NAD(+) = orotate + NADH + H(+) [RHEA:13513]

Sub-pathway: UMP from orotate
Step 1 of 2: orotate phosphoribosyltransferase (EC 2.4.2.10). Genes: pyrE (DFR85_09350, A0A2U9IFF3)
  orotidine 5'-phosphate + diphosphate = orotate + 5-phospho-alpha-D-ribose 1-diphosphate [RHEA:10380]
Step 2 of 2: orotidine-5'-phosphate decarboxylase (EC 4.1.1.23). Genes: pyrF (DFR85_09345, A0A2U9IFF7)
  orotidine 5'-phosphate + H(+) = UMP + CO2 [RHEA:11596]

Not placed at a step:
Other members. Genes: DFR85_09375 (A0A2U9IFF2)

Pathway: UMP biosynthesis via de novo pathway (pyrimidine metabolism) in Acidianus brierleyi.
